Organism: Jatropha curcas
Source: PlantRegMap (part 2 of 2)
Method: promoter scan with the factor's binding motif, no further support

Genes with the motif in their promoter, continued:
Jcr4S08836.10, Jcr4S26127.10, Jcr4S09728.50, Jcr4S01416.90, Jcr4S00872.40, Jcr4S14939.20, Jcr4S07177.30, Jcr4S00173.60, Jcr4S07220.20, Jcr4S00106.140, Jcr4S00005.110, Jcr4S00948.100, Jcr4S00631.70, Jcr4S00218.120, Jcr4S16375.10, Jcr4S25240.10, Jcr4S00385.130, Jcr4S05128.10, Jcr4S03074.20, Jcr4S15905.20, Jcr4S00739.10, Jcr4S10164.10, Jcr4S01288.40, Jcr4S11048.20, Jcr4S02549.20,
Jcr4S06044.30, Jcr4S01279.10, Jcr4S00552.150, Jcr4S27084.20, Jcr4S00402.60, Jcr4U34809.10, Jcr4S25150.10, Jcr4S26565.30, Jcr4S11719.30, Jcr4S04012.10, Jcr4S02379.10, Jcr4S09109.10, Jcr4S28359.20, Jcr4S06434.20, Jcr4S09824.20, Jcr4S01758.50, Jcr4S09371.30, Jcr4S06872.10, Jcr4S07155.40, Jcr4S04154.20, Jcr4S04126.30, Jcr4S00613.10, Jcr4S16780.20, Jcr4S03648.20, Jcr4S11719.20,
Jcr4U29921.30, Jcr4S00051.140, Jcr4S01313.20, Jcr4S02339.60, Jcr4S02115.50, Jcr4S05769.10, Jcr4S02490.50, Jcr4S01003.80, Jcr4S02554.40, Jcr4S07935.20, Jcr4S01651.10, Jcr4S26043.10, Jcr4S02249.20, Jcr4S03432.20, Jcr4S14188.10, Jcr4S01714.20, Jcr4S11639.10, Jcr4S13029.30, Jcr4S19715.10, Jcr4S16481.50, Jcr4S12644.10, Jcr4S20103.10, Jcr4S27965.20, Jcr4S08355.40, Jcr4S16243.20,
Jcr4S08934.20, Jcr4S00080.110, Jcr4S00003.220, Jcr4S24171.30, Jcr4S26834.10, Jcr4S01794.30, Jcr4S02145.30, Jcr4S06527.10, Jcr4S19466.10, Jcr4S04640.10, Jcr4S00636.30, Jcr4S05166.30, Jcr4S01376.40, Jcr4S02150.30, Jcr4S00154.10, Jcr4S00050.40, Jcr4S23173.10, Jcr4S11438.40, Jcr4S00238.40, Jcr4S06054.20, Jcr4S00017.10, Jcr4U33557.10, Jcr4S00616.100, Jcr4U37975.10, Jcr4S02312.80,
Jcr4S01113.20, Jcr4S00863.70, Jcr4S01156.90, Jcr4S08262.10, Jcr4S00256.60, Jcr4S08052.30, Jcr4S07191.20, Jcr4S03985.10, Jcr4S03025.20, Jcr4S26894.20, Jcr4S11140.20, Jcr4S00745.40, Jcr4S09686.40, Jcr4S01710.50, Jcr4S01323.30, Jcr4U30004.10, Jcr4S13767.20, Jcr4S08317.10, Jcr4S00259.120, Jcr4S03986.40, Jcr4U35513.10, Jcr4S02000.30, Jcr4S04311.20, Jcr4S13079.20, Jcr4S09377.10,
Jcr4S00539.40, Jcr4S01493.20, Jcr4S05522.30, Jcr4S16892.20, Jcr4S03841.20, Jcr4S04323.20, Jcr4S19207.10, Jcr4S05718.30, Jcr4S00545.110, Jcr4U29353.30, Jcr4S03892.40, Jcr4S20191.20, Jcr4S05921.20, Jcr4S19688.20, Jcr4S13683.20, Jcr4S28058.20, Jcr4S00166.30, Jcr4S00215.50, Jcr4S04433.10, Jcr4S05465.10, Jcr4S05819.20, Jcr4S03311.10, Jcr4S04312.10, Jcr4S05442.40, Jcr4S09847.10,
Jcr4S01973.30, Jcr4S14468.20, Jcr4S02913.10, Jcr4S03453.30, Jcr4S04457.20, Jcr4S02794.30, Jcr4U31021.50, Jcr4S09637.20, Jcr4S09922.30, Jcr4U37296.10, Jcr4S26405.10, Jcr4U30756.10, Jcr4S24556.10, Jcr4S03473.10, Jcr4S08087.20, Jcr4S03691.10, Jcr4S15735.10, Jcr4U30162.10, Jcr4S01105.10, Jcr4S00834.20, Jcr4S11311.10, Jcr4S13892.10, Jcr4S00080.10, Jcr4S04530.10, Jcr4S00752.70,
Jcr4S03746.60, Jcr4S03600.60, Jcr4S25541.10, Jcr4S11531.10, Jcr4S01500.30, Jcr4S15725.20, Jcr4S24682.10, Jcr4S02217.30, Jcr4U34407.20, Jcr4U29059.10, Jcr4U31419.10, Jcr4S10703.10, Jcr4S25273.10, Jcr4S01026.40, Jcr4S26214.20, Jcr4S14768.10, Jcr4S01070.20, Jcr4S00040.80, Jcr4S22541.10, Jcr4S00781.60, Jcr4S00655.90, Jcr4S00021.90, Jcr4S00177.120, Jcr4S01944.80, Jcr4S24999.10,
Jcr4S16850.20, Jcr4S04583.30, Jcr4S00122.190, Jcr4S16082.40, Jcr4S00095.50, Jcr4S11075.20, Jcr4U29770.20, Jcr4S11506.10, Jcr4S02298.20, Jcr4S10829.10, Jcr4S05105.10, Jcr4S04797.40, Jcr4U31628.10, Jcr4S09145.20, Jcr4U36241.10, Jcr4S14437.10, Jcr4S15092.20, Jcr4S20278.10, Jcr4S03094.20, Jcr4U36467.10, Jcr4U35337.10, Jcr4S00292.20, Jcr4S01359.20, Jcr4S02320.40, Jcr4S09315.30,
Jcr4S02521.40, Jcr4S01361.50, Jcr4U29599.10, Jcr4S05517.40, Jcr4S03164.30, Jcr4U30967.10, Jcr4S13235.10, Jcr4S15009.20, Jcr4S01592.20, Jcr4S03762.40, Jcr4S00007.280, Jcr4U34970.10, Jcr4S25166.10, Jcr4U28813.10, Jcr4S00092.20, Jcr4S05250.20, Jcr4S00605.40, Jcr4S04389.60, Jcr4S01664.70, Jcr4S03442.20, Jcr4S02464.60, Jcr4S16294.30, Jcr4U29710.10, Jcr4S00126.60, Jcr4S02363.10,
Jcr4S00329.40, Jcr4U29207.10, Jcr4S16555.10, Jcr4S18751.10, Jcr4S05728.20, Jcr4S06088.20, Jcr4S08193.30, Jcr4S05379.30, Jcr4S13619.20, Jcr4S00337.20, Jcr4S05548.10, Jcr4S16994.10, Jcr4S00886.10, Jcr4S01932.20, Jcr4S04676.20, Jcr4U33444.10, Jcr4S20357.30, Jcr4S05826.10, Jcr4S04994.20, Jcr4S23586.10, Jcr4S23924.10, Jcr4S01018.20, Jcr4S19766.10, Jcr4S01927.30, Jcr4S11006.10,
Jcr4S11745.30, Jcr4S27783.20, Jcr4S04783.30, Jcr4S20167.20, Jcr4S00591.90, Jcr4S00037.300, Jcr4S08973.20, Jcr4S01655.10, Jcr4S01835.10, Jcr4S06863.40, Jcr4S09873.20, Jcr4S19215.10, Jcr4S26964.10, Jcr4S01227.10, Jcr4S03203.30, Jcr4S00907.10, Jcr4U34605.10, Jcr4S05943.70, Jcr4S00051.120, Jcr4S05139.30, Jcr4S02859.30, Jcr4S08357.30, Jcr4S08870.20, Jcr4S16468.10, Jcr4S04178.30,
Jcr4S12260.10, Jcr4S01115.20, Jcr4S00514.150, Jcr4S09267.10, Jcr4S00008.270, Jcr4S03486.30, Jcr4S05466.40, Jcr4S11112.10, Jcr4S09840.10, Jcr4S27146.20, Jcr4S14864.20, Jcr4S04651.10, Jcr4S01394.40, Jcr4S02216.50, Jcr4S25945.10, Jcr4S15819.20, Jcr4S00168.10, Jcr4S00612.40, Jcr4S10179.20, Jcr4S20305.20, Jcr4S00898.60, Jcr4S10052.10, Jcr4S24250.10, Jcr4U31470.10, Jcr4S01869.20,
Jcr4U32014.10, Jcr4S02849.20, Jcr4S15880.20, Jcr4S01086.80, Jcr4S03147.20, Jcr4S04610.10, Jcr4S00367.80, Jcr4S00205.160, Jcr4S01395.10, Jcr4S00012.40, Jcr4S09783.20, Jcr4S16521.20, Jcr4S02357.30, Jcr4S00648.60, Jcr4U30642.10, Jcr4S11951.20, Jcr4S05249.30, Jcr4S02521.30, Jcr4S01359.10, Jcr4S01297.30, Jcr4S05937.50, Jcr4S00541.110, Jcr4S00763.40, Jcr4S10865.10, Jcr4S05739.40,
Jcr4S02521.10, Jcr4S02320.60, Jcr4S25481.20, Jcr4S12983.20, Jcr4S00885.20, Jcr4S26469.20, Jcr4S11461.20, Jcr4S03514.30, Jcr4S05501.20, Jcr4S02643.60, Jcr4S00785.110, Jcr4S21027.20, Jcr4S00944.10, Jcr4S09307.20, Jcr4S00066.50, Jcr4S05524.10, Jcr4S13020.20, Jcr4S16403.20, Jcr4U33232.10, Jcr4U30461.10, Jcr4S01740.30, Jcr4S00361.60, Jcr4S21480.20, Jcr4S06146.50, Jcr4S10776.10,
Jcr4S00072.30, Jcr4S04947.10, Jcr4S20654.30, Jcr4U36904.10, Jcr4U31444.10, Jcr4S02494.10, Jcr4S02938.30, Jcr4S28413.10, Jcr4S00232.80, Jcr4S11585.10, Jcr4S09717.10, Jcr4S09352.60, Jcr4S01151.60, Jcr4S16722.10, Jcr4S08504.10, Jcr4S01602.20, Jcr4S08049.20, Jcr4S01405.70, Jcr4S03847.40, Jcr4S02582.50, Jcr4S16997.30, Jcr4S07908.10, Jcr4S25481.10, Jcr4S12180.10, Jcr4S12364.10,
Jcr4S08276.30, Jcr4S00957.20, Jcr4S04625.40, Jcr4S08411.10, Jcr4S01176.60, Jcr4S01901.60, Jcr4S00513.70, Jcr4S03995.30, Jcr4S00799.10, Jcr4S10179.10, Jcr4S15863.10, Jcr4S14203.10, Jcr4S00775.30, Jcr4S14159.10, Jcr4S00788.60, Jcr4S13850.10, Jcr4S26164.10, Jcr4S00779.10, Jcr4S03632.20, Jcr4S03691.30, Jcr4U37477.10, Jcr4S03996.20, Jcr4S04945.20, Jcr4S19485.10, Jcr4S08101.20,
Jcr4S02709.10, Jcr4S12031.10, Jcr4S00715.20, Jcr4S04415.30, Jcr4S04879.30, Jcr4S27862.30, Jcr4U28958.10, Jcr4S21567.30, Jcr4S01143.10, Jcr4S01340.10, Jcr4S00529.100, Jcr4S07315.20, Jcr4S27062.20, Jcr4S27087.20, Jcr4S09175.20, Jcr4S12549.20, Jcr4S11418.10, Jcr4S10859.10, Jcr4S03221.10, Jcr4S12903.10, Jcr4S01217.70, Jcr4S07022.10, Jcr4S21042.10, Jcr4S03396.40, Jcr4S17864.10,
Jcr4U31212.10, Jcr4S07630.10, Jcr4S11225.20, Jcr4S07412.20, Jcr4S00385.60, Jcr4S18400.10, Jcr4S02984.10, Jcr4U32644.10, Jcr4S04942.20, Jcr4S00599.20, Jcr4S02156.30, Jcr4S18647.10, Jcr4S00432.50, Jcr4S11821.10, Jcr4S04913.40, Jcr4S01946.40, Jcr4U31138.30, Jcr4S01394.60, Jcr4S09508.30, Jcr4S24868.10, Jcr4S28652.20, Jcr4S00019.60, Jcr4S11551.40, Jcr4S15907.10, Jcr4S08004.20,
Jcr4S20093.10, Jcr4S09032.20, Jcr4S00306.110, Jcr4S02256.80, Jcr4S02843.60, Jcr4S11673.20, Jcr4S05407.30, Jcr4S21493.20, Jcr4S17812.10, Jcr4S05108.20, Jcr4U29076.10, Jcr4S00013.80, Jcr4S03289.50, Jcr4S08000.10, Jcr4U28769.10, Jcr4S01675.20, Jcr4S14002.10, Jcr4U30981.10, Jcr4S03325.50, Jcr4S04338.10, Jcr4S00408.10, Jcr4S07263.30, Jcr4S04044.30, Jcr4S13202.20, Jcr4S03971.40,
Jcr4S09472.10, Jcr4U30932.10, Jcr4S27431.10, Jcr4S04872.30, Jcr4U28903.20, Jcr4U29391.20, Jcr4S00242.30, Jcr4S11133.20, Jcr4S01147.30, Jcr4S27146.10, Jcr4S20675.10, Jcr4S03954.10, Jcr4U33411.10, Jcr4S00468.110, Jcr4S07677.10, Jcr4S00155.60, Jcr4S04000.30, Jcr4S11265.30, Jcr4S03304.20, Jcr4S02110.70, Jcr4U29689.10, Jcr4S00576.70, Jcr4S04097.20, Jcr4S04734.50, Jcr4S03458.20,
Jcr4S05579.30, Jcr4S01552.20, Jcr4S27084.10, Jcr4S20172.10, Jcr4U32593.10, Jcr4U29901.10, Jcr4S20279.20, Jcr4S27365.20, Jcr4S00063.200, Jcr4S17965.10, Jcr4S00940.80, Jcr4S00631.80, Jcr4U31046.10, Jcr4S11872.10, Jcr4S02542.20, Jcr4S12974.10, Jcr4S09806.30, Jcr4S00491.70, Jcr4S21827.10, Jcr4S24338.20, Jcr4S00353.40, Jcr4S15926.10, Jcr4U29102.10, Jcr4S10992.20, Jcr4S28260.20,
Jcr4S03475.30, Jcr4S21325.20, Jcr4S20522.10, Jcr4S03744.20, Jcr4S17036.10, Jcr4S04296.30, Jcr4S12506.10, Jcr4U29709.10, Jcr4S26812.10, Jcr4S03870.30, Jcr4S00898.30, Jcr4S06166.40, Jcr4S11982.30, Jcr4S26883.10, Jcr4S09191.10, Jcr4S06455.30, Jcr4S02649.20, Jcr4U33365.10, Jcr4S15653.20, Jcr4S26095.10, Jcr4S08753.10, Jcr4S27551.20, Jcr4S01237.100, Jcr4S03895.20, Jcr4S09776.10,
Jcr4S01614.100, Jcr4S00259.100, Jcr4S03308.20, Jcr4S02838.60, Jcr4S20522.20, Jcr4S28018.20, Jcr4S04674.40, Jcr4S09655.50, Jcr4S06471.10, Jcr4S08062.40, Jcr4S01627.50, Jcr4S01427.10, Jcr4S16570.10, Jcr4S00772.10, Jcr4S02168.10, Jcr4S09599.20, Jcr4S00367.30, Jcr4S26844.10, Jcr4U33751.10, Jcr4S16063.40, Jcr4S02533.30, Jcr4S14167.10, Jcr4S01131.90, Jcr4S07682.50, Jcr4S08193.10,
Jcr4S06827.20, Jcr4S11635.10, Jcr4S11643.10, Jcr4S02906.10, Jcr4S06304.40, Jcr4S22115.10, Jcr4S01557.20, Jcr4S00996.10, Jcr4S16284.10, Jcr4S06012.10, Jcr4S15074.10, Jcr4S08861.10, Jcr4S00170.40, Jcr4S06595.20, Jcr4S16408.10, Jcr4S20286.30, Jcr4S00863.40, Jcr4S06153.10, Jcr4S02291.30, Jcr4S21405.30, Jcr4S00969.60, Jcr4S10002.10, Jcr4U35194.10, Jcr4S01769.30, Jcr4S12201.20,
Jcr4S10098.10, Jcr4S17252.10, Jcr4S01129.20, Jcr4U29810.10, Jcr4S00922.80, Jcr4S04660.10, Jcr4S07242.60, Jcr4S27776.10, Jcr4S01391.10, Jcr4S28606.10, Jcr4S00803.20, Jcr4S00344.30, Jcr4S06068.40, Jcr4S01567.10, Jcr4U29096.10, Jcr4S08108.20, Jcr4U30601.10, Jcr4S02510.30, Jcr4S17606.20, Jcr4S05728.10, Jcr4U37489.10, Jcr4S26061.10, Jcr4S00164.20, Jcr4S11265.20, Jcr4S15075.10,
Jcr4S05584.20, Jcr4S00494.50, Jcr4S16726.20, Jcr4S00807.10, Jcr4S05746.10, Jcr4S11055.60, Jcr4S02370.80, Jcr4S00149.40, Jcr4S00745.30, Jcr4U29249.10, Jcr4S01000.40, Jcr4S13643.30, Jcr4S09808.10, Jcr4S00003.120, Jcr4S04081.30, Jcr4S08473.40, Jcr4S00433.10, Jcr4S22648.10, Jcr4S00184.150, Jcr4S01104.130, Jcr4S04243.40, Jcr4S20418.20, Jcr4S04496.10, Jcr4U31088.30, Jcr4S11461.30,
Jcr4S26781.10, Jcr4S10263.10, Jcr4S04973.20, Jcr4S04548.20, Jcr4S03606.10, Jcr4S04851.40, Jcr4S26944.30, Jcr4S02545.10, Jcr4S02129.30, Jcr4S02727.60, Jcr4S00438.10, Jcr4S05619.20, Jcr4S00816.30, Jcr4S04770.20, Jcr4S01346.30, Jcr4U32245.10, Jcr4S09181.10, Jcr4S01618.10, Jcr4S02659.10, Jcr4S01671.40, Jcr4S12864.20, Jcr4S21462.30, Jcr4U29048.20, Jcr4S06869.30, Jcr4S19765.10,
Jcr4S00051.150, Jcr4S13051.20, Jcr4S14805.10, Jcr4S26568.20, Jcr4S00649.90, Jcr4U29883.30, Jcr4S01431.60, Jcr4S11647.10, Jcr4S00379.150, Jcr4S00364.70, Jcr4S01774.40, Jcr4S09414.20, Jcr4U31011.30, Jcr4S04195.10, Jcr4S15880.40, Jcr4U29481.20, Jcr4S17772.10, Jcr4S15361.20, Jcr4S14407.10, Jcr4U31042.10, Jcr4S00510.80, Jcr4S20337.10, Jcr4S08346.10, Jcr4S00277.30, Jcr4S06184.10,
Jcr4S00027.130, Jcr4S03772.40, Jcr4S03441.10, Jcr4S20820.10, Jcr4S02979.10, Jcr4S01518.30, Jcr4S13778.30, Jcr4S02506.10, Jcr4S05089.10, Jcr4S01624.50, Jcr4S11591.30, Jcr4S26055.10, Jcr4S01620.20, Jcr4S16522.20, Jcr4S02405.50, Jcr4S07899.20, Jcr4S06110.20, Jcr4S21493.30, Jcr4S01236.30, Jcr4U28881.40, Jcr4S13554.10, Jcr4S08408.10, Jcr4S28232.10, Jcr4S02954.10, Jcr4S13767.30,
Jcr4S16358.10, Jcr4S13174.10, Jcr4U28952.20, Jcr4S05501.30, Jcr4S20399.10, Jcr4S11591.40, Jcr4S11405.20, Jcr4S07479.20, Jcr4S00579.20, Jcr4S00435.60, Jcr4S00166.80, Jcr4S13807.20, Jcr4S03223.30, Jcr4S04234.20, Jcr4S14422.30, Jcr4U34847.10, Jcr4S07572.10, Jcr4U31678.10, Jcr4S00418.70, Jcr4S08796.10, Jcr4S00528.30, Jcr4S02154.30, Jcr4S13840.10, Jcr4S01426.110, Jcr4S00387.40,
Jcr4S06987.20, Jcr4S20465.10, Jcr4S00716.10, Jcr4S14330.10, Jcr4S00098.130, Jcr4S19076.20, Jcr4S00724.30, Jcr4S00126.10, Jcr4S02158.60, Jcr4S05583.20, Jcr4S01506.60, Jcr4S27609.10, Jcr4S03730.30, Jcr4S21581.10, Jcr4U34373.10, Jcr4S00496.50, Jcr4S02411.10, Jcr4S20370.10, Jcr4S06794.10, Jcr4S00279.130, Jcr4S03824.50, Jcr4S27908.10, Jcr4S10943.10, Jcr4S16605.10, Jcr4S04053.10,
Jcr4S02542.10, Jcr4S26468.10, Jcr4S05715.10, Jcr4S00344.50, Jcr4S26925.20, Jcr4S03851.40, Jcr4S02392.10, Jcr4S01623.50, Jcr4S09196.20, Jcr4S16863.20, Jcr4S16812.20, Jcr4S00153.70, Jcr4S00215.40, Jcr4S24415.10, Jcr4S04722.30, Jcr4S02458.20, Jcr4S27328.10, Jcr4S06161.20, Jcr4S12166.10, Jcr4S03640.10, Jcr4S04568.20, Jcr4S00312.130, Jcr4S16236.10, Jcr4S01283.30, Jcr4U33497.10,
Jcr4S05416.20, Jcr4S25708.10, Jcr4S17340.10, Jcr4S26735.10, Jcr4S17202.20, Jcr4S26396.10, Jcr4S05094.10, Jcr4S00101.90, Jcr4S00534.100, Jcr4S13722.10, Jcr4S07054.20, Jcr4S16569.10, Jcr4U31564.10, Jcr4S00600.160, Jcr4S02131.40, Jcr4S24887.10, Jcr4S01724.50, Jcr4S01527.10, Jcr4U29560.10, Jcr4S00003.230, Jcr4S03396.20, Jcr4S00141.230, Jcr4S09414.10, Jcr4S00867.60, Jcr4S00591.130,
Jcr4S04041.40, Jcr4S04191.10, Jcr4S21168.40, Jcr4S27437.20, Jcr4U30921.20, Jcr4S02510.10, Jcr4S00911.10, Jcr4S04263.70, Jcr4S02971.30, Jcr4S00148.70, Jcr4S02275.50, Jcr4S06578.20, Jcr4S27606.10, Jcr4S06491.40, Jcr4S25476.10, Jcr4S26892.10, Jcr4S00295.130, Jcr4S02561.10, Jcr4S00957.50, Jcr4S28294.20, Jcr4S04160.10, Jcr4U31988.10, Jcr4S12558.10, Jcr4S28561.10, Jcr4S20746.10,
Jcr4S12339.20, Jcr4U30615.10, Jcr4S01352.70, Jcr4S09960.20, Jcr4S23694.10, Jcr4S00691.40, Jcr4S21298.10, Jcr4S15867.10, Jcr4S03989.30, Jcr4S22169.10, Jcr4S10768.10, Jcr4S16973.10, Jcr4U33460.10, Jcr4S01215.30, Jcr4S16892.30, Jcr4S13394.20, Jcr4S01474.40, Jcr4U28836.10, Jcr4S15434.10, Jcr4S11671.10, Jcr4S10519.40, Jcr4S12790.10, Jcr4S00007.330, Jcr4S01285.110, Jcr4S02230.10,
Jcr4S02603.40, Jcr4S26415.10, Jcr4S04797.30, Jcr4S13644.10, Jcr4S13373.20, Jcr4S01207.20, Jcr4S09630.30, Jcr4S19264.20, Jcr4S09577.10, Jcr4S08234.10, Jcr4S13532.30, Jcr4S05407.40, Jcr4S02703.20, Jcr4S00648.20, Jcr4S03719.30, Jcr4S07876.10, Jcr4S20484.10, Jcr4S00327.100, Jcr4S08230.20, Jcr4S00055.50, Jcr4S03023.20, Jcr4S07263.20, Jcr4S08598.10, Jcr4S06329.10, Jcr4U32987.10,
Jcr4S25397.10, Jcr4S00326.80, Jcr4S10519.20, Jcr4U30831.10, Jcr4S04074.20, Jcr4S02106.40, Jcr4S03470.40, Jcr4S00066.40, Jcr4S05989.50, Jcr4S21488.10, Jcr4U31180.20, Jcr4S26644.10, Jcr4S01177.40, Jcr4S00631.30, Jcr4S00428.50, Jcr4S10519.50, Jcr4S03960.40, Jcr4S05602.20, Jcr4S06868.30, Jcr4S01764.50, Jcr4S06258.60, Jcr4S02161.20, Jcr4S16308.30, Jcr4S09376.30, Jcr4S11478.10,
Jcr4S10441.10, Jcr4S00866.70, Jcr4S07966.20, Jcr4S09162.40, Jcr4S00478.40, Jcr4U33603.10, Jcr4S16994.30, Jcr4S12776.10, Jcr4U32609.10, Jcr4S10984.10, Jcr4S04006.20, Jcr4S02683.30, Jcr4S05010.20, Jcr4S00177.100, Jcr4S03628.10, Jcr4S00012.50, Jcr4S01290.20, Jcr4S03914.20, Jcr4S26892.20, Jcr4S00408.100, Jcr4S17664.10, Jcr4S00891.50, Jcr4S03547.20, Jcr4S00628.100, Jcr4S16547.10,
Jcr4S04255.50, Jcr4S01379.60, Jcr4U29150.20, Jcr4S14427.10, Jcr4S00622.70, Jcr4S00619.40, Jcr4S12859.50, Jcr4S19596.10, Jcr4S00041.10, Jcr4S12815.20, Jcr4S24886.20, Jcr4S12182.10, Jcr4S03841.30, Jcr4S06393.30, Jcr4S04101.20, Jcr4U28892.20, Jcr4S27476.10, Jcr4S01153.40, Jcr4S15880.30, Jcr4S01993.20, Jcr4S03659.60, Jcr4S28242.20, Jcr4S03391.60, Jcr4S11091.40, Jcr4S00028.190,
Jcr4S01408.30, Jcr4S00008.130, Jcr4S02530.20, Jcr4U28984.10, Jcr4S27862.40, Jcr4S03126.10, Jcr4U29031.20, Jcr4S05490.20, Jcr4S01119.30, Jcr4S13005.10, Jcr4S18646.10, Jcr4S02923.20, Jcr4S09539.30, Jcr4S01538.10, Jcr4S10916.10, Jcr4S23782.10, Jcr4S11938.10, Jcr4S00910.40, Jcr4S04719.10, Jcr4U33047.20, Jcr4S02887.10, Jcr4S03384.70, Jcr4S25277.10, Jcr4S13695.30, Jcr4U36063.10,
Jcr4S04448.10, Jcr4S00008.300, Jcr4S06889.10, Jcr4U30876.10, Jcr4S20134.30, Jcr4S01254.50, Jcr4S16423.10, Jcr4S25694.30, Jcr4S03959.50, Jcr4S05680.20, Jcr4S14346.20, Jcr4S00524.100, Jcr4S01568.40, Jcr4U29848.20, Jcr4S19843.10, Jcr4S00606.30, Jcr4S16813.10, Jcr4S12236.10, Jcr4S28652.10, Jcr4S08267.10, Jcr4S16085.10, Jcr4S00117.170, Jcr4S01584.30, Jcr4S26763.10, Jcr4S01274.70,
Jcr4S01354.70, Jcr4S00234.20, Jcr4S02866.40, Jcr4S09826.10, Jcr4S21018.10, Jcr4S02569.30, Jcr4S12651.10, Jcr4S03437.20, Jcr4S00899.30, Jcr4U33392.10, Jcr4S02362.80, Jcr4S22672.10, Jcr4S08249.10, Jcr4S01121.70, Jcr4S00823.20, Jcr4S00022.210, Jcr4S00132.160, Jcr4S15949.30, Jcr4S03081.20, Jcr4S02905.10, Jcr4S26796.30, Jcr4S06633.10, Jcr4S01234.10, Jcr4S00700.100, Jcr4S24758.10,
Jcr4S05032.10, Jcr4S11186.10, Jcr4S16746.10, Jcr4U29179.30, Jcr4S09727.10, Jcr4S13335.10, Jcr4S08201.20, Jcr4S01338.30, Jcr4S13688.30, Jcr4S04369.10, Jcr4S06300.20, Jcr4S21767.10, Jcr4S00344.20, Jcr4U32333.10, Jcr4S06393.40, Jcr4S09632.20, Jcr4S01431.30, Jcr4S02205.50, Jcr4S11844.20, Jcr4S03651.40, Jcr4S00002.390, Jcr4S02015.30, Jcr4S28102.10, Jcr4S11401.20, Jcr4U29290.20,
Jcr4S12978.20, Jcr4S02265.10, Jcr4S00115.160, Jcr4S13395.10, Jcr4S00852.30, Jcr4S24198.10, Jcr4S20467.10, Jcr4S25758.10, Jcr4S00092.30, Jcr4S01014.50, Jcr4S00514.140, Jcr4S00592.60, Jcr4S05748.10, Jcr4S12438.10, Jcr4U35424.10, Jcr4S01717.10, Jcr4S18581.10, Jcr4S25476.40, Jcr4S00273.140, Jcr4S04362.40, Jcr4S08052.40, Jcr4S01958.20, Jcr4S00273.100, Jcr4S05567.40, Jcr4S02827.10,
Jcr4S05186.10, Jcr4S00161.60, Jcr4S05955.30, Jcr4S00208.160, Jcr4S03183.10, Jcr4S08880.10, Jcr4S06215.10, Jcr4U31184.20, Jcr4S00531.10, Jcr4S20271.10, Jcr4S13851.30, Jcr4S06130.20, Jcr4S09857.50, Jcr4S02039.50, Jcr4S01514.50, Jcr4S10901.20, Jcr4S00880.20, Jcr4S03885.10, Jcr4S08740.10, Jcr4S01431.40, Jcr4S20775.40, Jcr4S00215.60, Jcr4U31784.10, Jcr4S00577.120, Jcr4S02345.10,
Jcr4S13171.20, Jcr4U31182.20, Jcr4S07297.30, Jcr4S06403.10, Jcr4S20958.10, Jcr4S07554.20, Jcr4S25023.10, Jcr4S07681.10, Jcr4S09247.30, Jcr4S07174.30, Jcr4S03161.70, Jcr4S04411.10, Jcr4S12306.10, Jcr4S00752.160, Jcr4S04792.20, Jcr4S00491.30, Jcr4S18854.10, Jcr4S00039.50, Jcr4S00751.20, Jcr4S09301.10, Jcr4S09539.40, Jcr4S00333.20, Jcr4S08567.10, Jcr4S08728.20, Jcr4S00422.10,
Jcr4S28320.20, Jcr4S00976.40, Jcr4S00238.30, Jcr4S01352.40, Jcr4S02109.20, Jcr4S20530.10, Jcr4S27364.10, Jcr4S00021.350, Jcr4S02920.20, Jcr4S26767.10, Jcr4S00754.20, Jcr4S00141.150, Jcr4S10119.10, Jcr4S07623.10, Jcr4S01448.30, Jcr4S14582.10, Jcr4U28893.10, Jcr4S01483.20, Jcr4S02158.70, Jcr4S01653.60, Jcr4S28229.20, Jcr4S07265.20, Jcr4S16594.10, Jcr4S00003.430, Jcr4S15458.10,
Jcr4U30573.10, Jcr4S15102.10, Jcr4S14043.10, Jcr4S10546.10, Jcr4S00472.90, Jcr4S04942.10, Jcr4S13148.10, Jcr4S00948.50, Jcr4S00179.50, Jcr4U37236.10, Jcr4S09766.20, Jcr4U28936.10, Jcr4S00005.300, Jcr4S06321.30, Jcr4S06194.20, Jcr4S00707.10, Jcr4U28981.10, Jcr4S03292.40, Jcr4U29244.10, Jcr4U30996.10, Jcr4S05567.10, Jcr4S13516.20, Jcr4S00831.20, Jcr4S00247.130, Jcr4U31974.10,
Jcr4S01340.50, Jcr4S07267.40, Jcr4S03953.10, Jcr4S06788.40, Jcr4S05298.10, Jcr4S09759.10, Jcr4S02288.50, Jcr4S01230.40, Jcr4S02655.50, Jcr4S05455.10, Jcr4S17027.50, Jcr4S04811.30, Jcr4S28385.10, Jcr4S08284.10, Jcr4S04819.10, Jcr4S05289.30, Jcr4S13982.10, Jcr4S14196.10, Jcr4S04162.20, Jcr4S00031.10, Jcr4S00842.10, Jcr4S00003.280, Jcr4U33168.10, Jcr4S02166.60, Jcr4S14650.10,
Jcr4S16897.20, Jcr4S05431.10, Jcr4S13883.20, Jcr4S00470.80, Jcr4S03818.40, Jcr4S01235.50, Jcr4S13316.10, Jcr4S11084.30, Jcr4S02947.60, Jcr4S20636.30, Jcr4S08998.20, Jcr4U33257.20, Jcr4S01177.20, Jcr4S02000.20, Jcr4S15930.10, Jcr4S03670.30, Jcr4S05343.10, Jcr4U33302.10, Jcr4S13545.20, Jcr4S00484.50, Jcr4S02542.60, Jcr4S00707.90, Jcr4S00006.160, Jcr4S25853.20, Jcr4S00542.60,
Jcr4S08476.20, Jcr4S00615.100, Jcr4S16202.10, Jcr4S00803.10, Jcr4S01054.50, Jcr4S03420.60, Jcr4S18452.10, Jcr4U30979.20, Jcr4S01651.90, Jcr4S02665.10, Jcr4S05376.30, Jcr4S04301.30, Jcr4S04380.50, Jcr4S03201.20, Jcr4S13488.10, Jcr4S02840.40, Jcr4S02387.20, Jcr4S00326.70, Jcr4S05522.20, Jcr4S00360.40, Jcr4S00288.70, Jcr4S00326.90, Jcr4S11280.10, Jcr4S19260.10, Jcr4S09631.20,
Jcr4S07787.50, Jcr4S04933.30, Jcr4U30075.10, Jcr4S03306.40, Jcr4S06827.10, Jcr4S00862.40, Jcr4U34374.10, Jcr4S01936.10, Jcr4S20743.10, Jcr4S21168.50, Jcr4S06187.10, Jcr4S27223.10, Jcr4S06248.20, Jcr4S01122.100, Jcr4S20426.10, Jcr4S08781.10, Jcr4S18860.10, Jcr4S21319.10, Jcr4U33564.10, Jcr4S26704.60, Jcr4S04563.20, Jcr4S00216.10, Jcr4S02566.20, Jcr4S02777.20, Jcr4S27921.10,
Jcr4S00168.160, Jcr4S16908.20, Jcr4S03746.70, Jcr4S15684.10, Jcr4U28871.30, Jcr4S00126.90, Jcr4S26431.10, Jcr4S20280.10, Jcr4S13805.10, Jcr4S03635.60, Jcr4S00951.50, Jcr4S02940.70, Jcr4S00307.10, Jcr4S08370.10, Jcr4S00729.10, Jcr4S24118.10, Jcr4S00071.180, Jcr4S01315.30, Jcr4S03944.20, Jcr4S05699.10, Jcr4S00249.110, Jcr4U29152.10, Jcr4S00439.40, Jcr4U35729.10, Jcr4S07702.20,
Jcr4U37969.10, Jcr4U33552.10, Jcr4S06076.30, Jcr4S00356.100, Jcr4S00907.20, Jcr4S16891.10, Jcr4S11622.10, Jcr4S13343.20, Jcr4S01018.80, Jcr4S02178.10, Jcr4S03478.50, Jcr4S01546.40, Jcr4S07170.30, Jcr4S03163.10, Jcr4S00623.20, Jcr4S26821.10, Jcr4S03701.20, Jcr4S00969.30, Jcr4S01152.30, Jcr4S01255.40, Jcr4U29038.10, Jcr4S03846.30, Jcr4S01909.50, Jcr4S12254.20, Jcr4S00059.160,
Jcr4S12890.10, Jcr4S27146.30, Jcr4S26582.20, Jcr4S02087.30, Jcr4S09606.20, Jcr4S00449.90, Jcr4S20231.20, Jcr4S15473.10, Jcr4S10445.10, Jcr4S02887.20, Jcr4S05451.50, Jcr4U31606.20, Jcr4S01797.20, Jcr4S00303.60, Jcr4S02190.60, Jcr4U28802.10, Jcr4S20265.10, Jcr4S05206.20, Jcr4S02898.70, Jcr4S06221.20, Jcr4S12554.20, Jcr4S26738.10, Jcr4S00228.30, Jcr4S12750.20, Jcr4S06798.10,
Jcr4S01087.60, Jcr4S01580.20, Jcr4S24812.10, Jcr4S25753.10, Jcr4S00025.190, Jcr4S08627.40, Jcr4S04362.50, Jcr4S25100.10, Jcr4S01141.30, Jcr4S23656.10, Jcr4S04209.10, Jcr4S23844.10, Jcr4S15883.50, Jcr4S10989.10, Jcr4S16199.10, Jcr4S13234.20, Jcr4S00458.70, Jcr4S03762.60, Jcr4U34936.20, Jcr4U34133.10, Jcr4U34382.10, Jcr4S07787.10, Jcr4S03179.40, Jcr4S00199.110, Jcr4S02314.40,
Jcr4S02743.20, Jcr4S01658.20, Jcr4S00933.10, Jcr4S00002.290, Jcr4S01273.50, Jcr4S26337.10, Jcr4S03417.10, Jcr4S00320.120, Jcr4S28299.10, Jcr4S06049.20, Jcr4S06934.40, Jcr4S03152.20, Jcr4S11835.10, Jcr4S08969.20, Jcr4S12597.10, Jcr4S03847.60, Jcr4S01707.10, Jcr4S00340.110, Jcr4S04410.40, Jcr4S09742.10, Jcr4S00675.40, Jcr4S04079.50, Jcr4S02169.40, Jcr4S08728.10, Jcr4S01203.20,
Jcr4S13087.20, Jcr4S02860.20, Jcr4S00542.100, Jcr4S01597.40, Jcr4S16545.10, Jcr4S25474.10, Jcr4S04455.20, Jcr4S00348.20, Jcr4S07625.20, Jcr4S00092.10, Jcr4S00213.130, Jcr4U31240.10, Jcr4S00346.80, Jcr4S03026.20, Jcr4S09418.20, Jcr4S00208.150, Jcr4S02822.20, Jcr4S26831.10, Jcr4S14810.10, Jcr4U29923.10, Jcr4S07295.40, Jcr4S00051.50, Jcr4S24804.10, Jcr4S13213.30, Jcr4S00005.310,
Jcr4S07441.50, Jcr4S09396.10, Jcr4S10036.10, Jcr4U32930.10, Jcr4S02539.80, Jcr4S09420.10, Jcr4S05980.30, Jcr4S03879.10, Jcr4S01252.40, Jcr4S07483.40, Jcr4S00874.80, Jcr4S16028.20, Jcr4S03772.30, Jcr4S28077.10, Jcr4S21485.40, Jcr4S08365.40, Jcr4S21842.30, Jcr4S02002.10, Jcr4U30589.10, Jcr4S20810.10, Jcr4S24174.10, Jcr4S03933.10, Jcr4S03883.30, Jcr4S02733.20, Jcr4S01952.30,
Jcr4S01570.20, Jcr4S14595.10, Jcr4S07701.30, Jcr4S01810.30, Jcr4S01062.70, Jcr4S27875.10, Jcr4S07659.10, Jcr4S16333.10, Jcr4S01317.20, Jcr4S08141.10, Jcr4S23363.10, Jcr4S02166.10, Jcr4S04951.30, Jcr4S06062.20, Jcr4S17768.20, Jcr4U31701.10, Jcr4S00138.20, Jcr4S01381.10, Jcr4S26913.20, Jcr4S00221.30, Jcr4S25797.10, Jcr4S01422.50, Jcr4S09442.60, Jcr4S04316.10, Jcr4S16178.30,
Jcr4S12896.10, Jcr4S08422.20, Jcr4S14821.10, Jcr4S07154.30, Jcr4S01852.20, Jcr4S00072.110, Jcr4S04462.10, Jcr4S18961.30, Jcr4S00013.140, Jcr4S01430.40, Jcr4S01692.20, Jcr4S18076.10, Jcr4S00039.40, Jcr4S08357.20, Jcr4S00616.60, Jcr4S04533.20, Jcr4S00225.100, Jcr4S02541.50, Jcr4S02350.30, Jcr4S01141.40, Jcr4S01221.60, Jcr4S27420.10, Jcr4S01077.10, Jcr4S23737.10, Jcr4U38100.10,
Jcr4S18317.10, Jcr4S04538.50, Jcr4S02744.40, Jcr4S00610.40, Jcr4S02210.10, Jcr4S00585.30, Jcr4S00573.40, Jcr4S00131.110, Jcr4S26536.20, Jcr4S04864.40, Jcr4S11042.30, Jcr4S01386.80, Jcr4S00284.120, Jcr4U31633.10, Jcr4S06898.60, Jcr4S10341.10, Jcr4S22887.10, Jcr4S00044.50, Jcr4S19425.10, Jcr4S16018.20, Jcr4S02674.60, Jcr4S02867.50, Jcr4S03295.20, Jcr4S00313.140, Jcr4S05584.60,
Jcr4S08589.10, Jcr4S13581.30, Jcr4S18671.20, Jcr4U29971.10, Jcr4S03458.30, Jcr4S09005.10, Jcr4S11457.10, Jcr4S16813.20, Jcr4S01569.90, Jcr4S25416.20, Jcr4S01431.90, Jcr4S00409.140, Jcr4S00616.90, Jcr4S00149.30, Jcr4S01242.70, Jcr4S02243.10, Jcr4S05156.10, Jcr4S00686.160, Jcr4S26403.30, Jcr4S26807.10, Jcr4U30868.10, Jcr4S04873.40, Jcr4S11136.20, Jcr4S08193.20, Jcr4S10278.10,
Jcr4S26984.20, Jcr4S16934.20, Jcr4S00472.140, Jcr4S03019.30, Jcr4S20272.20, Jcr4S26364.10, Jcr4S13657.10, Jcr4S13323.50, Jcr4S14729.20, Jcr4S02927.10, Jcr4S03751.20, Jcr4S28552.10, Jcr4S07190.20, Jcr4S02650.60, Jcr4S06900.10, Jcr4S07936.10, Jcr4S08774.10, Jcr4S23089.10, Jcr4S11507.30, Jcr4S02279.10, Jcr4S01784.40, Jcr4S00534.40, Jcr4S02384.40, Jcr4S00213.70, Jcr4S06351.40,
Jcr4S27815.10, Jcr4S20080.10, Jcr4S02081.40, Jcr4S17540.10, Jcr4S13113.30, Jcr4S00168.200, Jcr4S28032.10, Jcr4S27876.30, Jcr4S16151.20, Jcr4S08307.10, Jcr4S08327.40, Jcr4S01414.80, Jcr4S02196.30, Jcr4S08388.20, Jcr4U30532.10, Jcr4S04437.20, Jcr4S08273.10, Jcr4S26244.10, Jcr4S06455.20, Jcr4U38566.10, Jcr4S00003.410, Jcr4S00433.20, Jcr4S00574.80, Jcr4S03342.80, Jcr4U30683.10,
Jcr4U35844.10, Jcr4S05477.10, Jcr4S08590.10, Jcr4U30617.10, Jcr4S21307.10, Jcr4S05114.30, Jcr4S16832.10, Jcr4S09376.20, Jcr4U34612.10, Jcr4S21327.10, Jcr4S02589.10, Jcr4S06972.30, Jcr4S21535.40, Jcr4S00900.40, Jcr4S02068.20, Jcr4S03284.30, Jcr4S02473.20, Jcr4S17776.10, Jcr4S00074.60, Jcr4S00699.90, Jcr4S07765.10, Jcr4U34659.10, Jcr4U28980.30, Jcr4U36036.10, Jcr4S14039.10,
Jcr4S10919.10, Jcr4S01099.20, Jcr4S07480.20, Jcr4S00447.20, Jcr4S05221.30, Jcr4S14684.10, Jcr4S09717.20, Jcr4S03852.10, Jcr4S13810.20, Jcr4S01026.30, Jcr4S13775.10, Jcr4U31087.10, Jcr4S08738.10, Jcr4S27392.20, Jcr4S01676.40, Jcr4S10723.10, Jcr4S01322.80, Jcr4S00146.160, Jcr4U31398.20, Jcr4S16026.20, Jcr4S07711.10, Jcr4S19412.10, Jcr4U31839.10, Jcr4S00027.160, Jcr4S00059.150,
Jcr4U28853.20, Jcr4S00059.70, Jcr4S04135.40, Jcr4S00385.170, Jcr4S06639.30, Jcr4S26082.20, Jcr4S01470.20, Jcr4S04057.20, Jcr4S00665.110, Jcr4S01095.30, Jcr4S03052.30, Jcr4U29015.20, Jcr4U33625.10, Jcr4S01726.30, Jcr4U29371.10, Jcr4S25001.10, Jcr4S02743.10, Jcr4S25192.10, Jcr4S03043.30, Jcr4S02597.40, Jcr4S09474.20, Jcr4S02185.40, Jcr4S26152.10, Jcr4S07803.10, Jcr4S01654.10,
Jcr4S07942.20, Jcr4S00401.40, Jcr4S21620.20, Jcr4S17038.10, Jcr4S05838.20, Jcr4S02678.40, Jcr4S26116.20, Jcr4S24574.10, Jcr4S00003.80, Jcr4S05857.10, Jcr4S02270.30, Jcr4S00137.90, Jcr4S02017.50, Jcr4S05360.10, Jcr4S05575.10, Jcr4S13712.30, Jcr4U33523.10, Jcr4S05906.20, Jcr4S00231.80, Jcr4S02319.30, Jcr4S00055.90, Jcr4S18570.10, Jcr4S03105.10, Jcr4S09116.30, Jcr4S04309.30,
Jcr4U34176.10, Jcr4S02923.30, Jcr4S11921.10, Jcr4S00788.110, Jcr4S03231.10, Jcr4S00594.40, Jcr4S00285.10, Jcr4U31783.10, Jcr4S20270.10, Jcr4S21376.20, Jcr4S10100.20, Jcr4S00653.50, Jcr4U38610.10, Jcr4S12801.20, Jcr4S01779.20, Jcr4S06387.10, Jcr4S13343.10, Jcr4S03791.50, Jcr4S05612.30, Jcr4S00072.130, Jcr4S00725.90, Jcr4S09262.30, Jcr4S27172.20, Jcr4S01649.40, Jcr4S17014.20,
Jcr4S20733.10, Jcr4S00466.130, Jcr4S00494.10, Jcr4S19790.10, Jcr4U34530.10, Jcr4S28018.10, Jcr4S27235.10, Jcr4S00481.70, Jcr4S04839.10, Jcr4S10257.10, Jcr4S21609.20, Jcr4S00770.130, Jcr4S00464.20, Jcr4S01752.100, Jcr4S12852.10, Jcr4S26944.20, Jcr4S15777.10, Jcr4S02777.60, Jcr4S25694.20, Jcr4S02543.10, Jcr4S00152.70, Jcr4S06942.10, Jcr4S02485.10, Jcr4S00282.90, Jcr4S13608.10,
Jcr4S07760.30, Jcr4S07397.10, Jcr4S18192.20, Jcr4S17880.10, Jcr4S07212.20, Jcr4S02543.20, Jcr4S23824.10, Jcr4S02824.20, Jcr4S20187.10, Jcr4S03521.10, Jcr4S00778.60, Jcr4U30658.10, Jcr4S00739.30, Jcr4S07225.30, Jcr4S23583.10, Jcr4S05238.50, Jcr4S01060.60, Jcr4S08629.20, Jcr4S06181.20, Jcr4U33492.10, Jcr4S20288.10, Jcr4S28452.20, Jcr4S00270.40, Jcr4S09054.10, Jcr4S00260.10,
Jcr4S11824.20, Jcr4S22547.10, Jcr4S17847.10, Jcr4S09961.10, Jcr4S04160.50, Jcr4S00686.90, Jcr4S20926.20, Jcr4S00609.70, Jcr4S13467.10, Jcr4S00103.130, Jcr4S00027.210, Jcr4S02959.10, Jcr4S00713.50, Jcr4S20118.20, Jcr4S20338.20, Jcr4S01139.40, Jcr4S00271.50, Jcr4U28960.30, Jcr4S02352.30, Jcr4S00383.10, Jcr4S00700.50, Jcr4S04625.10, Jcr4S00343.50, Jcr4S03342.10, Jcr4S00091.190,
Jcr4S00238.10, Jcr4S00401.110, Jcr4S01675.30, Jcr4S00570.90, Jcr4S08406.10, Jcr4S11117.10, Jcr4S09734.20, Jcr4S01793.10, Jcr4S28398.10, Jcr4S16580.10, Jcr4S28162.10, Jcr4S01918.20, Jcr4S02801.20, Jcr4S06616.20, Jcr4S00263.20, Jcr4S01572.10, Jcr4S13546.10, Jcr4S07192.10, Jcr4S13893.10, Jcr4S15095.10, Jcr4S00115.50, Jcr4S10077.10, Jcr4S00811.40, Jcr4S08037.20, Jcr4S04236.20,
Jcr4S03179.50, Jcr4S00197.50, Jcr4S01180.70, Jcr4S16669.40, Jcr4S05961.30, Jcr4S00402.50, Jcr4S05777.20, Jcr4S03361.50, Jcr4U30584.10, Jcr4S01271.20, Jcr4S21287.20, Jcr4S05130.40, Jcr4S00401.50, Jcr4S02437.20, Jcr4S22172.10, Jcr4S21380.20, Jcr4S07981.40, Jcr4S09294.30, Jcr4U31847.10, Jcr4U31736.20, Jcr4S28398.20, Jcr4S09348.10, Jcr4S00528.110, Jcr4S07395.10, Jcr4S00733.70,
Jcr4S06822.10, Jcr4S02695.30, Jcr4U35580.10, Jcr4S11591.50, Jcr4S11184.10, Jcr4S01231.30, Jcr4S01048.30, Jcr4S09209.40, Jcr4S00072.20, Jcr4S07377.40, Jcr4S28422.40, Jcr4S03634.30, Jcr4S02621.20, Jcr4S08258.20, Jcr4S04358.20, Jcr4S01816.40, Jcr4S00064.140, Jcr4S00047.160, Jcr4S00158.10, Jcr4S04311.30, Jcr4S09352.50, Jcr4S01270.90, Jcr4S20649.10, Jcr4S05444.20, Jcr4U30916.10,
Jcr4S06103.10, Jcr4S00665.80, Jcr4S15339.20, Jcr4S26922.20, Jcr4S06437.30, Jcr4S19520.10, Jcr4S09088.10, Jcr4S06366.30, Jcr4S14508.10, Jcr4S04828.30, Jcr4S09658.30, Jcr4S03986.20, Jcr4S07005.20, Jcr4S02619.20, Jcr4S05714.20, Jcr4S00161.120, Jcr4S01750.30, Jcr4U32951.10, Jcr4S22134.10, Jcr4S04318.40, Jcr4S10114.10, Jcr4S00090.90, Jcr4S03587.20, Jcr4S01147.20, Jcr4S14272.10,
Jcr4S00141.40, Jcr4S00198.110, Jcr4S07442.20, Jcr4S08627.10, Jcr4S21600.20, Jcr4S01162.90, Jcr4S01946.10, Jcr4S05288.20, Jcr4S02624.10, Jcr4S01690.10, Jcr4S10255.20, Jcr4S02568.10, Jcr4S09810.20, Jcr4S04576.20, Jcr4S09782.20, Jcr4S03882.30, Jcr4S03949.30, Jcr4S06903.10, Jcr4U31997.10, Jcr4S01426.30, Jcr4S09709.30, Jcr4S00967.70, Jcr4S03475.10, Jcr4S28564.20, Jcr4S20400.20,
Jcr4S10104.10, Jcr4S06804.10, Jcr4S21485.30, Jcr4S13811.20, Jcr4S00002.130

Regulon: Jcr4S03169.20 targets
